MapMan bin: Vesicle trafficking > post-Golgi trafficking > target membrane fusion > membrane fusion complexes > Qa-type SNARE components
Species: Spirodela polyrhiza
Database: MapMan bin assignment (PLAZA 5.0)
Identifier: 22.3.5.1.1
Parent bin: Vesicle trafficking > post-Golgi trafficking > target membrane fusion > membrane fusion complexes
Child terms with annotated genes: Vesicle trafficking > post-Golgi trafficking > target membrane fusion > membrane fusion complexes > Qa-type SNARE components > SYP1-group component (3); Vesicle trafficking > post-Golgi trafficking > target membrane fusion > membrane fusion complexes > Qa-type SNARE components > SYP2-group component (3); Vesicle trafficking > post-Golgi trafficking > target membrane fusion > membrane fusion complexes > Qa-type SNARE components > SYP3-group component (2); Vesicle trafficking > post-Golgi trafficking > target membrane fusion > membrane fusion complexes > Qa-type SNARE components > SYP4-group component (1); Vesicle trafficking > post-Golgi trafficking > target membrane fusion > membrane fusion complexes > Qa-type SNARE components > SYP8-group component (1)

Vesicle trafficking > post-Golgi trafficking > target membrane fusion > membrane fusion complexes > Qa-type SNARE components > SYP1-group component (3):
Spipo0G0047600, Spipo4G0027300, Spipo9G0044000

Vesicle trafficking > post-Golgi trafficking > target membrane fusion > membrane fusion complexes > Qa-type SNARE components > SYP2-group component (3):
- Spipo14G0037700
- Spipo18G0028000
- Spipo0G0182300

Vesicle trafficking > post-Golgi trafficking > target membrane fusion > membrane fusion complexes > Qa-type SNARE components > SYP3-group component (2):
- Spipo14G0004500
- Spipo21G0012500

Vesicle trafficking > post-Golgi trafficking > target membrane fusion > membrane fusion complexes > Qa-type SNARE components > SYP4-group component (1):
- Spipo13G0019500

Vesicle trafficking > post-Golgi trafficking > target membrane fusion > membrane fusion complexes > Qa-type SNARE components > SYP8-group component (1):
Spipo6G0007200
